Organism: Quercus lobata
Source: MapMan bin assignment (PLAZA 5.0)

Genes assigned to this bin (1):
- MINE1 (homolog of bacterial MinE 1)

MapMan bin: Cell cycle organisation > organelle division > plastid division > FtsZ ring placement > assembly factor (MinE)
Identifier: 13.6.1.2.3
Parent bin: Cell cycle organisation > organelle division > plastid division > FtsZ ring placement
